One subsystem of Gut microbiome atlas model msp_1228, a genome-scale metabolic model of unclassified Clostridiales 1 (metagenomic species pangenome msp_1228): 5 reactions.
The model file names no subsystems; reactions are grouped by the subsystem or pathway that their identifiers have in BiGG, VMH, KEGG or MetaCyc, so a group may be only a fragment of its pathway.

reaction | equation | compartment | EC | gene rule | PMID
rxn03644 | D-arabino-6-Phospho-hex-3-ulose <=> D-fructose-6-phosphate | cytosol | 5.-.-.- | - | -
ATP:D-fructose-6-phosphate 1-phosphotransferase | ATP + D-fructose-6-phosphate => ADP + D-fructose-1,6-bisphosphate | cytosol | 2.7.1.11 | - | -
D-Fructose-1,6-bisphosphate D-glyceraldehyde-3-phosphate-lyase | D-fructose-1,6-bisphosphate <=> Glycerone-phosphate + Glyceraldehyde3-phosphate | cytosol | 4.1.2.13 | - | -
rxn07849 | H2O + Formylmethanofuran <=> Formate + Methanofuran | cytosol | 1.2.99.5 | - | -
Formate:NADP+ oxidoreductase | NADP + Formate => NADPH + CO2 | cytosol | 1.2.1.43 | - | -

Subsystem: Methane metabolism